MapMan bin: Protein translocation > mitochondrion > inner mitochondrion membrane TIM translocation system > component B14-7
Species: Oropetium thomaeum
Database: MapMan bin assignment (PLAZA 5.0)
Identifier: 23.2.3.8
Parent bin: Protein translocation > mitochondrion > inner mitochondrion membrane TIM translocation system

Genes assigned to this bin (2):
- Ot_Chr1_g19237
- Ot_Chr2_gn32293
